Organism: Saccharomyces cerevisiae S288C
Source: YeastCyc 27.5
This pathway was predicted computationally in this organism.

Steps:
1. H2O + S-adenosyl-L-homocysteine => L-homocysteine + adenosine (EC 3.13.2.1)
   enzyme: S-adenosyl-L-homocysteine hydrolase, encoded by SAH1 (YER043C)
2. 5-methyltetrahydropteroyl tri-L-glutamate + L-homocysteine <=> L-methionine + tetrahydropteroyl tri-L-glutamate (EC 2.1.1.14)
   enzyme: 5-methyltetrahydropteroyltriglutamate—homocysteine S-methyltransferase, encoded by MET6 (YER091C); evidence: experimental, PMID 3542720. Note: Homocysteine methyltransferase catalyzes the synthesis of methionine. [PMID 9409150]   It has been shown that Saccharomyces cerevisiae does not require cobalamin (vitamin B12) for growth, suggesting the use of cobalamin-independent methionine synthase (homocysteine methyltransferase) [PMID 9003798] and reviewed in [PMID 9409150].
3. ATP + L-methionine + H2O => S-adenosyl-L-methionine + phosphate + diphosphate (EC 2.5.1.6)
   enzyme: methionine adenosyltransferase, encoded by SAM2 (YDR502C); evidence: experimental. Note: S-Adenosylmethionine synthetase 2 is one of two S. cerevisiae enzymes that catalyzes the formation of S-adenosylmethionine. Each enzyme is active independently. [PMID 9409150, 3072475, 1903502]
   enzyme: methionine adenosyltransferase, encoded by SAM1 (YLR180W); cofactors: Mg2+, K+; activated by S-adenosyl-L-methionine; inhibited by GTP (competitive), triphosphate (competitive), cycloleucine (competitive), (2S)-2-aminohex-4-ynoate (competitive), diphosphate (competitive), S-adenosyl-L-methionine, trifluoromethionine (competitive); evidence: experimental. Note: S-Adenosylmethionine synthetase 1 is one of two S. cerevisiae enzymes that catalyzes the formation of S-adenosylmethionine. Each enzyme is active independently. [PMID 9409150, 4552214, 3316224, 194884, 1903502]

Genes (4): SAH1, MET6, SAM2, SAM1

Pathway name: S-adenosyl-L-methionine salvage II

Identifier: PWY-5041
Synonyms: activated methyl cycle; SAM cycle; S-adenosyl-L-methionine cycle II
Pathway class: S-adenosyl-L-methionine Biosynthesis
Evidence: computational
